Cytoskeleton organisation > microfilament network > actin polymerisation > Arp2/3 actin polymerization initiation complex > component ArpC5
Vanilla planifolia, MapMan bin assignment (PLAZA 5.0)

Identifier: 20.2.2.1.7
Parent bin: Cytoskeleton organisation > microfilament network > actin polymerisation > Arp2/3 actin polymerization initiation complex

Genes assigned to this bin (1):
- HPP92_009947
